KBase model GCF_000015945.1: Phenylalanine metabolism
Organism: Staphylothermus marinus F1
5 reactions and 1 gene.
The model file names no subsystems; reactions are grouped by the subsystem or pathway that their identifiers have in BiGG, VMH, KEGG or MetaCyc, so a group may be only a fragment of its pathway.

1. L-Phenylalanine:2-oxoglutarate aminotransferase, EC 2.6.1.1, 2.6.1.5, 2.6.1.57
   2-Oxoglutarate + L-Phenylalanine ⇌ L-Glutamate + Phenylpyruvate  (cytosol)
   Genes: SMAR_RS06965
   KEGG R00694

2. rxn00970
   NADH + Acetate + 2 H+ + 4-Hydroxybenzoate → 2 H2O + NAD + 4-Coumarate  (cytosol)
   KEGG R01308

3. acetaldehyde:NAD+ oxidoreductase (CoA-acetylating), EC 1.2.1.10
   NADH + Acetyl-CoA + H+ → NAD + CoA + Acetaldehyde  (cytosol)
   KEGG R00228

4. 4-hydroxy-2-oxopentanoate pyruvate-lyase (acetaldehyde-forming), EC 4.1.3.39
   Pyruvate + Acetaldehyde → 4-Hydroxy-2-oxovalerate  (cytosol)
   KEGG R00750

5. 2-oxopent-4-enoate hydratase, EC 4.2.1.80
   4-Hydroxy-2-oxovalerate → H2O + Oxopent-4-enoate  (cytosol)
   KEGG R02601